Organism: Saccharomyces cerevisiae S288C

Components:
- QCR7 (Cytochrome b-c1 complex subunit 7, mitochondrial, UniProt P00128)
- COX5A (Cytochrome c oxidase subunit 5A, mitochondrial, UniProt P00424)
- COX5B (Cytochrome c oxidase subunit 5B, mitochondrial, UniProt P00425)
- COX6 (Cytochrome c oxidase subunit 6, mitochondrial, UniProt P00427)
- COX4 (Cytochrome c oxidase subunit 4, mitochondrial, UniProt P04037)
- QCR2 (Cytochrome b-c1 complex subunit 2, mitochondrial, UniProt P07257)
- COX13 (Cytochrome c oxidase subunit 13, mitochondrial, UniProt P32799)
- COX12 (Cytochrome c oxidase subunit 12, mitochondrial, UniProt Q01519)

Evidence: machine learning method evidence used in automatic assertion (ECO:0008004)

Complex: Predicted complex COX12-COX13-COX4-COX5A and others
Complex Portal accession: CPX-27611